A KEGG organism pathway
Organism: Mycovorax composti (Prokaryotes > Bacteria > Bacteroidota > Mycovorax)
Projected from a reference pathway through KEGG orthologs, so not all of it need apply to this organism.
Only part of this genome's gene assignments is listed here.

[Genes]
PIECOFPK_02094: N(4)-(Beta-N-acetylglucosaminyl)-L-asparaginase [K01444; EC 3.5.1.26]

Name of this pathway: Lysosome - Mycovorax composti
KEGG pathway cbam04142
Class: Cellular Processes > Transport and catabolism
